Peroxisomal fatty acid beta-oxidation in Lobosporangium transversale

Class: Lipid metabolism. Proteins placed by automatic annotation (unreviewed entries).

Member: acyl-CoA oxidase (EC 1.3.3.6). Genes: BCR41DRAFT_343021 (A0A1Y2G6F7), BCR41DRAFT_328883 (A0A1Y2G7J1), BCR41DRAFT_389034 (A0A1Y2GCH1), BCR41DRAFT_148865 (A0A1Y2GDP6), BCR41DRAFT_337873 (A0A1Y2GJY3), BCR41DRAFT_355147 (A0A1Y2GKS3), BCR41DRAFT_337485 (A0A1Y2GKT3), BCR41DRAFT_422039 (A0A1Y2GMN4), BCR41DRAFT_333392 (A0A1Y2GUU3)
  a 2,3-saturated acyl-CoA + O2 = a (2E)-enoyl-CoA + H2O2 [RHEA:38959]
Other members. Genes: BCR41DRAFT_338826 (A0A1Y2GHY4), BCR41DRAFT_336444 (A0A1Y2GS56), BCR41DRAFT_331167 (A0A1Y2H1U7)
